AMP biosynthesis via de novo pathway in Gemmatimonas phototrophica

Class: Purine metabolism. Proteins placed by automatic annotation (unreviewed entries).

Sub-pathway: AMP from IMP
Step 1 of 2: adenylosuccinate synthase (EC 6.3.4.4). Genes: purA (GEMMAAP_05260, A0A143BH98)
  IMP + L-aspartate + GTP = N(6)-(1,2-dicarboxyethyl)-AMP + GDP + phosphate + 2 H(+) [RHEA:15753]
Step 2 of 2: adenylosuccinate lyase (EC 4.3.2.2). Genes: GEMMAAP_09360 (A0A143BKG2)
  N(6)-(1,2-dicarboxyethyl)-AMP = fumarate + AMP [RHEA:16853]
  (2S)-2-[5-amino-1-(5-phospho-beta-D-ribosyl)imidazole-4-carboxamido]succinate = 5-amino-1-(5-phospho-beta-D-ribosyl)imidazole-4-carboxamide + fumarate [RHEA:23920]
